Pyridoxine 5'-phosphate biosynthesis in Kangiella sediminilitoris

Class: Cofactor biosynthesis. Proteins placed by automatic annotation (unreviewed entries).

Sub-pathway: pyridoxine 5'-phosphate from D-erythrose 4-phosphate
Step 2 of 5: 4-phosphoerythronate dehydrogenase (EC 1.1.1.290). Genes: pdxB (KS2013_831, A0A1B3B9T3)
  4-phospho-D-erythronate + NAD(+) = (R)-3-hydroxy-2-oxo-4-phosphooxybutanoate + NADH + H(+) [RHEA:18829]
Step 3 of 5: phosphoserine transaminase (EC 2.6.1.52). Genes: serC (KS2013_1485, A0A1B3BBQ8)
  4-(phosphooxy)-L-threonine + 2-oxoglutarate = (R)-3-hydroxy-2-oxo-4-phosphooxybutanoate + L-glutamate [RHEA:16573]
  O-phospho-L-serine + 2-oxoglutarate = 3-phosphooxypyruvate + L-glutamate [RHEA:14329]
Step 4 of 5: 4-hydroxythreonine-4-phosphate dehydrogenase (EC 1.1.1.262). Genes: pdxA (KS2013_392, A0A1B3B8P0)
  4-(phosphooxy)-L-threonine + NAD(+) = 3-amino-2-oxopropyl phosphate + CO2 + NADH [RHEA:32275]
Step 5 of 5: pyridoxine 5'-phosphate synthase (EC 2.6.99.2). Genes: pdxJ (KS2013_1684, A0A1B3BC62)
  3-amino-2-oxopropyl phosphate + 1-deoxy-D-xylulose 5-phosphate = pyridoxine 5'-phosphate + phosphate + 2 H2O + H(+) [RHEA:15265]
